Lipopolysaccharide biosynthesis in unclassified Muribaculaceae (metagenomic species pangenome msp_0836)
Subsystem of Gut microbiome atlas model msp_0836, a genome-scale metabolic model of unclassified Muribaculaceae (metagenomic species pangenome msp_0836). It holds 11 reactions.
The model file names no subsystems; reactions are grouped by the subsystem or pathway that their identifiers have in BiGG, VMH, KEGG or MetaCyc, so a group may be only a fragment of its pathway.

reaction | equation | compartment | EC | gene rule | PMID
2-Dehydro-3-deoxy-D-octonate-8-phosphate | H2O + Phosphoenolpyruvate + D-Arabinose5-phosphate => Phosphate + H+ + 3-Deoxy-D-manno-octulosonate8-phosphate | cytosol | 2.5.1.55, 4.1.2.16 | - | -
3-Deoxy-D-manno-octulosonate-8-phosphate 8-phosphohydrolase | H2O + 3-Deoxy-D-manno-octulosonate8-phosphate => Phosphate + H+ + KDO | cytosol | 3.1.3.45 | - | -
CTP:3-deoxy-D-manno-octulosonate cytidylyltransferase | CTP + KDO => PPi + CMP-KDO | cytosol | 2.7.7.38 | - | -
3-deoxy-D-manno-octulosonic acid transferase | CMP-KDO + Lipid IV(A) <=> CMP + KDO-lipid IV(A) | cytosol | 2.-.-.- | - | -
3-deoxy-D-manno-octulosonic acid transferase | CMP-KDO + KDO-lipid IV(A) <=> CMP + kdo2-lipid iva | cytosol | 2.-.-.- | - | -
Endotoxin Synthesis (lauroyl transferase) | kdo2-lipid iva + Dodecanoyl-ACP => Lauroyl-KDO2-lipid IV(A) + ACP | cytosol | 2.3.1.- | - | -
ATP:2,3,2',3'-tetrakis(3-hydroxytetradecanoyl)-D-glucosaminyl-beta- | ATP + Lipid A disaccharide => ADP + Lipid IV(A) | cytosol | 2.7.1.130 | - | -
(R)-3-Hydroxytetradecanoly-[acyl-carrier-protein]:UDP-N-acetyl- | UDP-N-acetylglucosamine + HMA => UDP-3-O-(beta-hydroxymyristoyl)-N-acetylglucosamine + ACP | cytosol | 2.3.1.129 | - | -
UDP-3-O-acetylglucosamine deacetylase | H2O + UDP-3-O-(beta-hydroxymyristoyl)-N-acetylglucosamine => Acetate + UDP-3-O-(beta-hydroxymyristoyl)-D-glucosamine | cytosol | 3.5.1.- | - | -
UDP-3-O-(3-hydroxymyristoyl)glucosamine acyltransferase | UDP-3-O-(beta-hydroxymyristoyl)-D-glucosamine + HMA => H+ + UDP-2,3-bis(3-hydroxytetradecanoyl)glucosamine + ACP | cytosol | 2.3.1.- | - | -
UDP-2,3-bis(3-hydroxytetradecanoyl)glucosamine diphosphatase | H2O + UDP-2,3-bis(3-hydroxytetradecanoyl)glucosamine => UMP + Lipid X | cytosol | 3.6.1.- | - | -